755172.32 (emmamglass/ProbioticsAndWomensHealth): Methane metabolism
Organism: Aedoeadaptatus coxii
7 reactions and 8 genes.
The model file names no subsystems; reactions are grouped by the subsystem or pathway that their identifiers have in BiGG, VMH, KEGG or MetaCyc, so a group may be only a fragment of its pathway.
The model names genes by KEGG entries, such as dsa:Desal_1735. These are probably homologs, not this organism's own genes.

1. Formate dehydrogenase (NADP+), EC 1.17.1.10, 1.2.1.43
   NADP + Formate -> NADPH + CO2  (cytosol)
   Genes: dsa:Desal_1735

2. L-glutamate:coenzyme gamma-F420-2 (ADP-forming), EC 6.3.2.32
   Coenzyme F420 + ATP + L-Glutamate -> 5-O-({[(2S)-1-{[(1S)-1-carboxylato-4-{[(1S)-1-carboxylato-4-{[(1S)-1,3-dicarboxylatopropyl]amino}-4-oxobutyl]amino}-4-oxobutyl]amino}-1-oxopropan-2-yl]oxy}phosphinato)-1-deoxy-1-(8-hydroxy-2,4-dioxo-2H-pyrimido[4,5-b]quinolin-3-id-10(4H)-yl)-D-ribitol + ADP + Phosphate + H+  (cytosol)
   Genes: aqt:FN924_11475

3. (2S)-Lactyl-2-Diphospho-5'-Guanosine:7,8-Didemethyl-8-Hydroxy-5-Deazariboflavin Lactylphosphotransferase, EC 2.7.8.28
   7,8-didemethyl-8-hydroxy-5-deazariboflavin + lactyl-(2)-diphospho-(5')-guanosine -> 10-[(2S,3S,4R)-5-{[(1S)-1-carboxylatoethyl phosphonato]oxy}-2,3,4-trihydroxypentyl]-8-hydroxy- 2,4-dioxo-2H,3H,4H,10H-pyrimido[4,5-b]quinolin-3-ide + H+ + GMP  (cytosol)
   Genes: tro:trd_A0801

4. Fructose-Bisphosphate Aldolase, Putative, EC 4.1.2.13
   Glycerone-phosphate + Glyceraldehyde3-phosphate <-> D-fructose-1,6-bisphosphate  (cytosol)
   Genes: piv:NCTC13079_00835

5. Fructose-1,6-Bisphosphatase, Putative / D-Fructose-1,6-Bisphosphate 1-Phosphohydrolase, Putative / Fbpase, Putative, EC 3.1.3.11
   H2O + D-fructose-1,6-bisphosphate <-> Phosphate + D-fructose-6-phosphate  (cytosol)
   Genes: piv:NCTC13079_00833 or piv:NCTC13079_01509

6. Phosphofructokinase, EC 2.7.1.11
   ATP + D-fructose-6-phosphate <-> ADP + H+ + D-fructose-1,6-bisphosphate  (cytosol)
   Genes: piv:NCTC13079_01386

7. 5,10-methylenetetrahydromethanopterin:glycine hydroxymethyltransferase, EC 2.1.2.-, 2.1.2.1
   H4MPT + L-Serine <-> 5,10-Methylenetetrahydromethanopterin + H2O + Glycine  (cytosol)
   Genes: piv:NCTC13079_00711